Organism: Candidatus Fonsibacter ubiquis LSUCC0530, genome GCF_002688585.1 (Alphaproteobacteria); 2 of 3 orthologous groups of one pathway present.

- LipA, Lipoate synthase (COG0320; EC 2.8.1.8): CR143_RS03140 (WP_099340383.1, 307 aa)
  [[Fe-S] cluster scaffold protein carrying a second [4Fe-4S](2+) cluster] + N(6)-octanoyl-L-lysyl-[protein] + 2 oxidized [2Fe-2S]-[ferredoxin] + 2 S-adenosyl-L-methionine + 4 H(+) = [[Fe-S] cluster scaffold protein] + N(6)-[(R)-dihydrolipoyl]-L-lysyl-[protein] + 4 Fe(3+) + 2 hydrogen sulfide + 2 5'-deoxyadenosine + 2 L-methionine + 2 reduced [2Fe-2S]-[ferredoxin]
- LipB, Lipoate-protein ligase B (COG0321; EC 2.3.1.181): CR143_RS02430 (WP_099340254.1, 206 aa)
  octanoyl-[ACP] + L-lysyl-[protein] = N(6)-octanoyl-L-lysyl-[protein] + holo-[ACP] + H(+)
Not found in this genome: LplA (COG0095)

Pathway or system: Lipoate biosynthesis.
